Nucleotide excision repair - Cutibacterium modestum
KEGG pathway prl03420
Organism: Cutibacterium modestum (Prokaryotes > Bacteria > Actinomycetota > Cutibacterium)
Genes are placed on KEGG's reference pathway by orthology. The organism may not use every step.
Class: Genetic Information Processing > Replication and repair

Nucleotide excision repair (NER) is a mechanism to recognize and repair bulky DNA damage caused by compounds, environmental carcinogens, and exposure to UV-light. In humans hereditary defects in the NER pathway are linked to at least three diseases: xeroderma pigmentosum (XP), Cockayne syndrome (CS), and trichothiodystrophy (TTD). The repair of damaged DNA involves at least 30 polypeptides within two different sub-pathways of NER known as transcription-coupled repair (TCR-NER) and global genome repair (GGR-NER). TCR refers to the expedited repair of lesions located in the actively transcribed strand of genes by RNA polymerase II (RNAP II). In GGR-NER the first step of damage recognition involves XPC-hHR23B complex together with XPE complex (in prokaryotes, uvrAB complex). The following steps of GGR-NER and TCR-NER are similar.

Genes
- BCB70_03710: transcription-repair coupling factor [K03723; EC 5.6.2.4]
- BCB70_00635: excinuclease ABC subunit A [K03701]
- BCB70_00615: excinuclease ABC subunit B [K03702]
- BCB70_00660: excinuclease ABC subunit C [K03703]
- BCB70_03120: DNA helicase II [K03657; EC 5.6.2.4]
- BCB70_03150: ATP-dependent DNA helicase [K03657; EC 5.6.2.4]
- BCB70_09595: ATP-dependent DNA helicase PcrA [K03657; EC 5.6.2.4]
- BCB70_00475: DNA polymerase I [K02335; EC 2.7.7.7]
- BCB70_10410: DNA ligase (NAD(+)) LigA [K01972; EC 6.5.1.2]
- BCB70_04115: helicase [K10843; EC 5.6.2.4]
